Pathway: Calcium signaling pathway - Lagopus muta (rock ptarmigan)
KEGG pathway lmut04020
Organism: Lagopus muta (rock ptarmigan) (Eukaryotes > Animals > Birds > Galliformes)
Derived from the reference map by orthology, which does not show that the pathway is active here.
Class: Environmental Information Processing > Signal transduction

Ca2+ that enters the cell from the outside is a principal source of signal Ca2+. Entry of Ca2+ is driven by the presence of a large electrochemical gradient across the plasma membrane. Cells use this external source of signal Ca2+ by activating various entry channels with widely different properties. The voltage-operated channels (VOCs) are found in excitable cells and generate the rapid Ca2+ fluxes that control fast cellular processes. There are many other Ca2+-entry channels, such as the receptor-operated channels (ROCs), for example the NMDA (N-methyl-D-aspartate) receptors (NMDARs) that respond to glutamate. There also are second-messenger-operated channels (SMOCs) and store-operated channels (SOCs). The other principal source of Ca2+ for signalling is the internal stores that are located primarily in the endoplasmic/sarcoplasmic reticulum (ER/SR), in which inositol-1,4,5-trisphosphate receptors (IP3Rs) or ryanodine receptors (RYRs) regulate the release of Ca2+. The principal activator of these channels is Ca2+ itself and this process of Ca2+-induced Ca2+ release is central to the mechanism of Ca2+ signalling. Various second messengers or modulators also control the release of Ca2+. IP3, which is generated by pathways using different isoforms of phospholipase C (PLCbeta, delta, epsilon, gamma and zeta), regulates the IP3Rs. Cyclic ADP-ribose (cADPR) releases Ca2+ via RYRs. Nicotinic acid adenine dinucleotide phosphate (NAADP) may activate a distinct Ca2+ release mechanism on separate acidic Ca2+ stores. Ca2+ release via the NAADP-sensitive mechanism may also feedback onto either RYRs or IP3Rs. cADPR and NAADP are generated by CD38. This enzyme might be sensitive to the cellular metabolism, as ATP and NADH inhibit it. The influx of Ca2+ from the environment or release from internal stores causes a very rapid and dramatic increase in cytoplasmic calcium concentration, which has been widely exploited for signal transduction. Some proteins, such as troponin C (TnC) involved in muscle contraction, directly bind to and sense Ca2+. However, in other cases Ca2+ is sensed through intermediate calcium sensors such as calmodulin (CALM).

Interactions and regulation (reference wiring, genes placed by orthology)
  Key: -> activation, -| inhibition, => induced expression, =| repressed expression, --- binding, -+- dissociation, ..> indirect effect, -/- lost interaction, ... state change.
  SLC8A1/SLC8A3 is linked to Sodium cation and Calcium cation (relation type not given)
  Calcium cation is linked to PLCD1/PLCD4/PLCD3 and MCU (relation type not given)
  PLCD1/PLCD4/PLCD3 is linked to ITPR1/ITPR2/ITPR3 via D-myo-Inositol 1,4,5-trisphosphate
  PLCD1/PLCD4/PLCD3 is linked to PRKCA/PRKCB via Diacylglycerol
  ITPR1/ITPR2/ITPR3 is linked to Calcium cation (relation type not given)
  PRKCA/PRKCB is linked to Calcium cation (relation type not given)
  CHRM3 group (CHRM3, CHRM5, ADRB1, ADRB2, ADRB3, DRD1, HRH2, HTR4, HTR5A, HTR6, HTR7, ADORA2A, ADORA2B, DRD5, 125692077 [HRH2], 125692734 [HTR7], 125694118 [DRD5]) -> GNAS/GNAL
  GNAS/GNAL -> ADCY1 group (ADCY1, ADCY2, ADCY3, ADCY7, ADCY8, ADCY9)
  ADCY1 group is linked to PRKACB via 3',5'-Cyclic AMP
  PRKACB -| PLN (phosphorylation)
  PLN -| ATP2A2/ATP2A3
  ATP2A2/ATP2A3 is linked to Calcium cation (relation type not given)
  ATP2B2/ATP2B1/125684077 [ATP2B] is linked to Calcium cation (relation type not given)
  STIM1/STIM2 -> ORAI1/ORAI2
  ORAI1/ORAI2 is linked to Calcium cation (relation type not given)
  SLN -| ATP2A2/ATP2A3
  The complex of VDAC1/VDAC2/VDAC3 + PPIF + SLC25A4/SLC25A5/SLC25A6 is linked to Calcium cation (relation type not given)
  TNNC1/TNNC2 is linked to Calcium cation (relation type not given)
  CACNA1C group (CACNA1C, CACNA1D, CACNA1S, 125687783 [CACNA1F]) is linked to Calcium cation (relation type not given)
  CACNA1C group -> RYR2/RYR3
  RYR2/RYR3 is linked to Calcium cation (relation type not given)
  CACNA1B/CACNA1E is linked to Calcium cation (relation type not given)
  CACNA1G/CACNA1H/CACNA1I is linked to Calcium cation (relation type not given)
  GRIN1 group (GRIN1, GRIN2A, GRIN2B, GRIN2C, GRIN3A, GRIN3B, P2RX1, P2RX2, P2RX3, P2RX4, P2RX5, P2RX6, P2RX7, 125697973 [CHRNA7], 125687391 [CHRNA7], 125694703 [P2RX3]) is linked to Calcium cation (relation type not given)
  PHKG1 group (PHKG1, PHKA2, PHKB, PHKA1) --- CALM2 group (CALM2, CALML4, CALM1, 125688231 [CALM])
  CALM2 group -> MYLK4 group (MYLK4, MYLK, MYLK3, MYLK2, 125684560 [MYLK]); PDE1A/125695811 [PDE1]; ADCY1/ADCY3/ADCY8
  CALM2 group is linked to Calcium cation (relation type not given)
  CALM2 group --- NOS1/NOS2/NOS3
  PPP3CA group (PPP3CA, PPP3CC, PPP3CB, PPP3R1) --- CALM2 group
  PPP3CA group -> NFATC1/NFATC2/NFATC3; TFEB (dephosphorylation)
  CAMK1G group (CAMK1G, CAMK1, CAMK1D, CAMK2B, CAMK2D, CAMK2A, CAMK4, 125693507 [CAMK2], 125685071 [CAMK4]) --- CALM2 group
  EGF group (EGF, TGFA, PDGFA, PDGFB, PDGFD, PDGFC, FGF1, FGF2, FGF22, FGF20, FGF5, FGF7, FGF8, FGF9, FGF10, FGF16, FGF3, FGF4, FGF18, FGF6, FGF19, FGF23, VEGFA, VEGFC, VEGFD, NGF, HGF, MST1, GDNF) -> EGFR group (EGFR, ERBB2, ERBB3, ERBB4, PDGFRA, PDGFRB, FGFR1, FGFR2, FGFR3, FGFR4, FLT1, FLT4, KDR, NTRK1, NTRK2, NTRK3, MET, MST1R, RET, 125699943 [FLT1])
  EGFR group -> PLCG1/PLCG2/125690472 [PLCG1]
  PLCG1/PLCG2/125690472 [PLCG1] is linked to ITPR1/ITPR2/ITPR3 via D-myo-Inositol 1,4,5-trisphosphate
  PLCG1/PLCG2/125690472 [PLCG1] is linked to PRKCA/PRKCB via Diacylglycerol
  F2R group (F2R, BDKRB1, BDKRB2, CHRM2, CHRM3, ADRA1A, ADRA1B, ADRA1D, HRH1, HTR2B, HTR2A, HTR2C, AGTR1, GRPR, CCKAR, CCKBR, CXCR4, EDNRA, EDNRB, NTSR1, TACR1, TACR2, TACR3, AVPR1A, AVPR1B, OXTR, PTGER3, PTGFR, TBXA2R, PTAFR, TRHR, CYSLTR1, CYSLTR2, GRM1, GRM5, 125699786 [EDNRB], 125689538 [LHCGR], 125701196 [TRHR]) -> 125686805 [GNAQ]/125685047 [GNA11]
  125686805 [GNAQ]/125685047 [GNA11] -> PLCB4/PLCB1/PLCB2
  PLCB4/PLCB1/PLCB2 is linked to ITPR1/ITPR2/ITPR3 via D-myo-Inositol 1,4,5-trisphosphate
  PLCB4/PLCB1/PLCB2 is linked to PRKCA/PRKCB via Diacylglycerol
  125690572 [TRBV] -> PLCG1/PLCG2/125690472 [PLCG1]
  PLCE1 is linked to ITPR1/ITPR2/ITPR3 via D-myo-Inositol 1,4,5-trisphosphate
  PLCE1 is linked to PRKCA/PRKCB via Diacylglycerol
  PLCE1 is linked to 3',5'-Cyclic AMP (relation type not given)
  PLCZ1 is linked to ITPR1/ITPR2/ITPR3 via D-myo-Inositol 1,4,5-trisphosphate
  PLCZ1 is linked to PRKCA/PRKCB via Diacylglycerol
  CASQ2 --- the complex of TRDN + ASPH + RYR2/RYR3
  PTK2B is linked to Calcium cation (relation type not given)
  125691786 [CD38] is linked to RYR2/RYR3 via Cyclic ADP-ribose
  125691786 [CD38] is linked to ATP and NADH (relation type not given)
  125691786 [CD38] is linked to TPCN1/TPCN2 via Nicotinic acid adenine dinucleotide phosphate
  TPCN1/TPCN2 is linked to Calcium cation (relation type not given)
  SPHK1 is linked to Sphingosine 1-phosphate (relation type not given)
  1-Phosphatidyl-1D-myo-inositol 3,5-bisphosphate is linked to TPCN1/TPCN2 and MCOLN1/MCOLN2/MCOLN3 (relation type not given)
  MCOLN1/MCOLN2/MCOLN3 is linked to Calcium cation (relation type not given)
  ITPKA/125689525 [ITPK] is linked to Calcium cation (relation type not given)

Genes
  SLC8A1 (125689936): sodium/calcium exchanger 1 isoform X1 [K05849]
  SLC8A3 (125695407): sodium/calcium exchanger 3 isoform X1 [K05849]
  125684077: plasma membrane calcium-transporting ATPase 4-like isoform X1 [K05850; EC 7.2.2.10]
  ATP2B2 (125698904): plasma membrane calcium-transporting ATPase 2 isoform X1 [K05850; EC 7.2.2.10]
  ATP2B1 (125688452): plasma membrane calcium-transporting ATPase 1 isoform X1 [K05850; EC 7.2.2.10]
  CHRM3 (125689566): muscarinic acetylcholine receptor M3 isoform X1 [K04131]
  CHRM5 (125695289): muscarinic acetylcholine receptor M5 [K04133]
  ADORA2A (125701555): adenosine receptor A2a [K04266]
  ADORA2B (125703140): adenosine receptor A2b [K04267]
  ADRB1 (125693191): beta-1 adrenergic receptor [K04141]
  ADRB2 (125700281): beta-2 adrenergic receptor [K04142]
  ADRB3 (125685210): beta-3 adrenergic receptor [K04143]
  DRD1 (125700013): D(1A) dopamine receptor [K04144]
  DRD5 (125692060): D(1B) dopamine receptor [K05840]
  125694118: D(1) dopamine receptor-like [K05840]
  125692077: octopamine receptor-like isoform X1 [K04150]
  HRH2 (125700160): histamine H2 receptor [K04150]
  HTR4 (125700197): 5-hydroxytryptamine receptor 4 [K04160]
  HTR5A (125695965): 5-hydroxytryptamine receptor 5A [K04161]
  HTR6 (125703338): 5-hydroxytryptamine receptor 6 [K04162]
  125692734: 5-hydroxytryptamine receptor 7-like isoform X1 [K04163]
  HTR7 (125694163): 5-hydroxytryptamine receptor 7 [K04163]
  GNAS (125701503): guanine nucleotide-binding protein G(s) subunit alpha isoform X1 [K04632]
  GNAL (125690613): guanine nucleotide-binding protein G(olf) subunit alpha [K04633]
  ADCY1 (125690968): adenylate cyclase type 1 [K08041; EC 4.6.1.1]
  ADCY2 (125690720): adenylate cyclase type 2 isoform X1 [K08042; EC 4.6.1.1]
  ADCY3 (125689755): adenylate cyclase type 3 isoform X1 [K08043; EC 4.6.1.1]
  ADCY7 (125699136): adenylate cyclase type 7 isoform X1 [K08047; EC 4.6.1.1]
  ADCY8 (125690991): adenylate cyclase type 8 [K08048; EC 4.6.1.1]
  ADCY9 (125700673): adenylate cyclase type 9 isoform X1 [K08049; EC 4.6.1.1]
  PRKACB (125694172): cAMP-dependent protein kinase catalytic subunit beta isoform X1 [K04345; EC 2.7.11.11]
  PLN (125688591): cardiac phospholamban [K05852]
  SLN (125688918): sarcolipin [K22642]
  ATP2A2 (125701873): sarcoplasmic/endoplasmic reticulum calcium ATPase 2 [K05853; EC 7.2.2.10]
  ATP2A3 (125702910): sarcoplasmic/endoplasmic reticulum calcium ATPase 3 isoform X1 [K05853; EC 7.2.2.10]
  STIM1 (125695607): stromal interaction molecule 1 isoform X1 [K16059]
  STIM2 (125691781): stromal interaction molecule 2 isoform X1 [K18196]
  ORAI1 (125701772): calcium release-activated calcium channel protein 1 [K16056]
  ORAI2 (125703026): protein orai-2 [K16057]
  CACNA1C (125693421): voltage-dependent L-type calcium channel subunit alpha-1C isoform X1 [K04850]
  CACNA1D (125698969): voltage-dependent L-type calcium channel subunit alpha-1D isoform X1 [K04851]
  125687783: voltage-dependent calcium channel L type alpha-1F [K04853]
  CACNA1S (125683997): voltage-dependent L-type calcium channel subunit alpha-1S isoform X1 [K04857]
  CACNA1B (125702742): voltage-dependent N-type calcium channel subunit alpha-1B isoform X1 [K04849]
  CACNA1E (125693396): voltage-dependent R-type calcium channel subunit alpha-1E isoform X1 [K04852]
  CACNA1G (125702036): voltage-dependent T-type calcium channel subunit alpha-1G isoform X1 [K04854]
  CACNA1H (125700537): voltage-dependent T-type calcium channel subunit alpha-1H isoform X1 [K04855]
  CACNA1I (125685585): voltage-dependent T-type calcium channel subunit alpha-1I isoform X1 [K04856]
  125697973: neuronal acetylcholine receptor subunit alpha-7 isoform X1 [K04809]
  125687391: neuronal acetylcholine receptor subunit alpha-7-like [K04809]
  GRIN1 (125702650): glutamate receptor ionotropic, NMDA 1 isoform X1 [K05208]
  GRIN2A (125700669): glutamate receptor ionotropic, NMDA 2A isoform X1 [K05209]
  GRIN2B (125692371): glutamate receptor ionotropic, NMDA 2B isoform X1 [K05210]
  GRIN2C (125702103): glutamate receptor ionotropic, NMDA 2C isoform X1 [K05211]
  GRIN3A (125687329): glutamate receptor ionotropic, NMDA 3A [K05213]
  GRIN3B (125684987): glutamate receptor ionotropic, NMDA 3B isoform X1 [K05214]
  P2RX1 (125702913): P2X purinoceptor 1 [K05215]
  P2RX2 (125701698): P2X purinoceptor 2 isoform X1 [K05216]
  125694703: LOW QUALITY PROTEIN: bone marrow proteoglycan-like [K05217]
  P2RX3 (125694721): P2X purinoceptor 3 [K05217]
  P2RX4 (125701877): P2X purinoceptor 4 isoform X1 [K05218]
  P2RX5 (125703142): P2X purinoceptor 5 isoform X1 [K05219]
  P2RX6 (125701956): P2X purinoceptor 6 [K05221]
  P2RX7 (125701875): LOW QUALITY PROTEIN: P2X purinoceptor 7 [K05220]
  RYR2 (125689502): ryanodine receptor 2 isoform X1 [K04962]
  RYR3 (125695288): ryanodine receptor 3 isoform X1 [K04963]
  TRDN (125689637): triadin isoform X1 [K23449]
  CASQ2 (125693227): calsequestrin-2 [K23445]
  ASPH (125690433): aspartyl/asparaginyl beta-hydroxylase isoform X1 [K00476; EC 1.14.11.16]
  CYSLTR1 (125699669): cysteinyl leukotriene receptor 1 isoform X1 [K04322]
  CYSLTR2 (125698834): cysteinyl leukotriene receptor 2 [K04323]
  CHRM2 (125690697): muscarinic acetylcholine receptor M2 isoform X1 [K04130]
  ADRA1A (125685329): alpha-1A adrenergic receptor [K04135]
  ADRA1B (125700443): alpha-1B adrenergic receptor [K04136]
  ADRA1D (125692733): alpha-1D adrenergic receptor isoform X1 [K04137]
  AGTR1 (125697883): type-1 angiotensin II receptor [K04166]
  EDNRA (125692309): endothelin-1 receptor [K04197]
  EDNRB (125693838): endothelin receptor type B [K04198]
  125699786: endothelin receptor type B-like [K04198]
  F2R (125687036): proteinase-activated receptor 1 [K03914]
  GRM1 (125689387): metabotropic glutamate receptor 1 isoform X1 [K04603]
  GRM5 (125690973): metabotropic glutamate receptor 5 isoform X1 [K04604]
  GRPR (125685668): gastrin-releasing peptide receptor isoform X1 [K04169]
  HRH1 (125698931): histamine H1 receptor [K04149]
  HTR2B (125697422): 5-hydroxytryptamine receptor 2B [K04157]
  HTR2A (125698768): 5-hydroxytryptamine receptor 2A [K04157]
  HTR2C (125699567): 5-hydroxytryptamine receptor 2C [K04157]
  125689538: lutropin-choriogonadotropic hormone receptor isoform X1 [K04248]
  NTSR1 (125701327): neurotensin receptor type 1 [K04211]
  OXTR (125698675): oxytocin receptor [K04229]
  AVPR1A (125694558): vasopressin V1a receptor [K04226]
  AVPR1B (125684180): vasopressin V1b receptor [K04227]
  PTAFR (125703876): platelet-activating factor receptor [K04279]
  PTGER3 (125694051): prostaglandin E2 receptor EP3 subtype [K04260]
  PTGFR (125693364): prostaglandin F2-alpha receptor isoform X1 [K04262]
  BDKRB1 (125694636): B1 bradykinin receptor [K03915]
  BDKRB2 (125694635): B2 bradykinin receptor [K03916]
  TACR1 (125685163): substance-P receptor [K04222]
  TACR2 (125693659): substance-K receptor isoform X1 [K04223]
  TACR3 (125692097): neuromedin-K receptor [K04224]
  TBXA2R (125684942): thromboxane A2 receptor [K04264]
  TRHR (125690726): thyrotropin-releasing hormone receptor isoform X1 [K04282]
  125701196: thyrotropin-releasing hormone receptor-like [K04282]
  CCKAR (125692157): cholecystokinin receptor type A [K04194]
  CCKBR (125695717): gastrin/cholecystokinin type B receptor [K04195]
  CXCR4 (125696554): C-X-C chemokine receptor type 4 [K04189]
  125686805: guanine nucleotide-binding protein G(q) subunit alpha [K04634]
  125685047: guanine nucleotide-binding protein subunit alpha-11 isoform X1 [K04635]
  EGF (125692196): pro-epidermal growth factor [K04357]
  TGFA (125685318): protransforming growth factor alpha [K08774]
  PDGFA (125700597): platelet-derived growth factor subunit A isoform X1 [K04359]
  PDGFB (125685068): platelet-derived growth factor subunit B [K17386]
  PDGFD (125689229): platelet-derived growth factor D isoform X1 [K05450]
  PDGFC (125691815): platelet-derived growth factor C isoform X1 [K05450]
  FGF1 (125700187): fibroblast growth factor 1 isoform X1 [K18496]
  FGF2 (125692512): fibroblast growth factor 2 [K18497]
  FGF22 (125685032): fibroblast growth factor 22 isoform X1 [K04358]
  FGF20 (125691900): fibroblast growth factor 20 [K04358]
  FGF5 (125692252): fibroblast growth factor 5 [K04358]
  FGF7 (125698409): fibroblast growth factor 7 isoform X1 [K04358]
  FGF8 (125693218): fibroblast growth factor 8 isoform X1 [K04358]
  FGF9 (125686624): fibroblast growth factor 9 [K04358]
  FGF10 (125686761): fibroblast growth factor 10 [K04358]
  FGF16 (125699869): fibroblast growth factor 16 isoform X1 [K04358]
  FGF3 (125694333): fibroblast growth factor 3 [K04358]
  FGF4 (125694334): fibroblast growth factor 4 [K04358]
  FGF18 (125700122): fibroblast growth factor 18 isoform X1 [K04358]
  FGF6 (125688191): fibroblast growth factor 6 [K04358]
  FGF19 (125694832): fibroblast growth factor 19 [K22603]
  FGF23 (125688190): fibroblast growth factor 23 [K22428]
  VEGFA (125689415): vascular endothelial growth factor A isoform X1 [K05448]
  VEGFC (125691946): LOW QUALITY PROTEIN: vascular endothelial growth factor C [K05449]
  VEGFD (125700947): vascular endothelial growth factor D isoform X1 [K05449]
  NGF (125684039): beta-nerve growth factor [K02582]
  HGF (125687996): hepatocyte growth factor isoform X1 [K05460]
  MST1 (125698809): hepatocyte growth factor-like protein isoform X1 [K23441]
  GDNF (125686599): glial cell line-derived neurotrophic factor isoform X1 [K05452]
  EGFR (125696492): epidermal growth factor receptor isoform X1 [K04361; EC 2.7.10.1]
  ERBB2 (125684537): LOW QUALITY PROTEIN: receptor tyrosine-protein kinase erbB-2 [K05083; EC 2.7.10.1]
  ERBB3 (125685538): receptor tyrosine-protein kinase erbB-3 [K05084; EC 2.7.10.1]
  ERBB4 (125697184): receptor tyrosine-protein kinase erbB-4 isoform X1 [K05085; EC 2.7.10.1]
  PDGFRA (125692539): platelet-derived growth factor receptor alpha isoform X1 [K04363; EC 2.7.10.1]
  PDGFRB (125700002): platelet-derived growth factor receptor beta [K05089; EC 2.7.10.1]
  FGFR1 (125685203): fibroblast growth factor receptor 1 isoform X1 [K04362; EC 2.7.10.1]
  FGFR2 (125693327): fibroblast growth factor receptor 2 isoform X1 [K05093; EC 2.7.10.1]
  FGFR3 (125692392): fibroblast growth factor receptor 3 isoform X1 [K05094; EC 2.7.10.1]
  FGFR4 (125700326): fibroblast growth factor receptor 4 isoform X1 [K05095; EC 2.7.10.1]
  125699943: vascular endothelial growth factor receptor kdr-like isoform X1 [K05096; EC 2.7.10.1]
  FLT1 (125688091): vascular endothelial growth factor receptor 1 [K05096; EC 2.7.10.1]
  FLT4 (125700265): vascular endothelial growth factor receptor 3 isoform X1 [K05097; EC 2.7.10.1]
  KDR (125692121): vascular endothelial growth factor receptor 2 [K05098; EC 2.7.10.1]
  NTRK1 (125685910): high affinity nerve growth factor receptor [K03176; EC 2.7.10.1]
  NTRK2 (125686640): BDNF/NT-3 growth factors receptor isoform X1 [K04360; EC 2.7.10.1]
  NTRK3 (125698223): NT-3 growth factor receptor isoform X1 [K05101; EC 2.7.10.1]
  MET (125694049): hepatocyte growth factor receptor [K05099; EC 2.7.10.1]
  MST1R (125698627): macrophage-stimulating protein receptor isoform X1 [K05100; EC 2.7.10.1]
  RET (125693140): proto-oncogene tyrosine-protein kinase receptor Ret isoform X1 [K05126; EC 2.7.10.1]
  125690572: M1-specific T cell receptor beta chain-like [K10785]
  PLCD1 (125696260): 1-phosphatidylinositol 4,5-bisphosphate phosphodiesterase delta-1 isoform X1 [K05857; EC 3.1.4.11]
  PLCD4 (125697172): 1-phosphatidylinositol 4,5-bisphosphate phosphodiesterase delta-4 isoform X1 [K05857; EC 3.1.4.11]
  PLCD3 (125684552): 1-phosphatidylinositol 4,5-bisphosphate phosphodiesterase delta-3 isoform X1 [K05857; EC 3.1.4.11]
  PLCB4 (125690171): 1-phosphatidylinositol 4,5-bisphosphate phosphodiesterase beta-4 isoform X1 [K05858; EC 3.1.4.11]
  PLCB1 (125690172): 1-phosphatidylinositol 4,5-bisphosphate phosphodiesterase beta-1 isoform X1 [K05858; EC 3.1.4.11]
  PLCB2 (125694452): 1-phosphatidylinositol 4,5-bisphosphate phosphodiesterase beta-2 isoform X1 [K05858; EC 3.1.4.11]
  125690472: 1-phosphatidylinositol 4,5-bisphosphate phosphodiesterase gamma-1-like [K01116; EC 3.1.4.11]
  PLCG1 (125701080): 1-phosphatidylinositol 4,5-bisphosphate phosphodiesterase gamma-1 isoform X1 [K01116; EC 3.1.4.11]
  PLCG2 (125699039): LOW QUALITY PROTEIN: 1-phosphatidylinositol 4,5-bisphosphate phosphodiesterase gamma-2 [K05859; EC 3.1.4.11]
  PLCE1 (125694243): 1-phosphatidylinositol 4,5-bisphosphate phosphodiesterase epsilon-1 isoform X1 [K05860; EC 3.1.4.11]
  PLCZ1 (125699315): 1-phosphatidylinositol 4,5-bisphosphate phosphodiesterase zeta-1 [K05861; EC 3.1.4.11]
  ITPR1 (125698895): inositol 1,4,5-trisphosphate receptor type 1 [K04958]
  ITPR2 (125688029): inositol 1,4,5-trisphosphate receptor type 2 isoform X1 [K04959]
  ITPR3 (125684288): inositol 1,4,5-trisphosphate receptor type 3 isoform X1 [K04960]
  125691786: ADP-ribosyl cyclase/cyclic ADP-ribose hydrolase 1-like isoform X1 [K01242; EC 3.2.2.6, 2.4.99.20]
  TPCN1 (125701578): two pore channel protein 1 isoform X1 [K16896]
  TPCN2 (125695582): two pore channel protein 2 [K14077]
  MCOLN1 (125686293): LOW QUALITY PROTEIN: mucolipin-1 [K04992]
  MCOLN2 (125693796): mucolipin-2 isoform X1 [K04993]
  MCOLN3 (125694010): mucolipin-3 isoform X1 [K04994]
  SPHK1 (125702048): sphingosine kinase 1 [K04718; EC 2.7.1.91]
  MCU (125694179): calcium uniporter protein, mitochondrial isoform X1 [K20858]
  VDAC1 (125700064): voltage-dependent anion-selective channel protein 1 [K05862]
  VDAC2 (125693517): voltage-dependent anion-selective channel protein 2 [K15040]
  VDAC3 (125685344): voltage-dependent anion-selective channel protein 3 [K15041]
  SLC25A4 (125692099): ADP/ATP translocase 1 [K05863]
  SLC25A5 (125699833): ADP/ATP translocase 2 [K05863]
  SLC25A6 (125688413): ADP/ATP translocase 3 [K05863]
  PPIF (125693903): peptidyl-prolyl cis-trans isomerase F, mitochondrial [K09565; EC 5.2.1.8]
  TNNC1 (125698714): troponin C, slow skeletal and cardiac muscles [K05865]
  TNNC2 (125701384): troponin C, skeletal muscle [K12042]
  CALM2 (125689139): calmodulin-2 [K02183]
  CALML4 (125698103): calmodulin-like protein 4 isoform X1 [K02183]
  125688231: calmodulin, striated muscle [K02183]
  CALM1 (125694720): calmodulin-1 [K02183]
  PHKG1 (125702957): phosphorylase b kinase gamma catalytic chain, skeletal muscle/heart isoform [K00871; EC 2.7.11.19]
  PHKA2 (125690787): phosphorylase b kinase regulatory subunit alpha, liver isoform isoform X1 [K07190]
  PHKB (125699314): phosphorylase b kinase regulatory subunit beta isoform X1 [K07190]
  PHKA1 (125699764): phosphorylase b kinase regulatory subunit alpha, skeletal muscle isoform isoform X1 [K07190]
  MYLK4 (125690974): myosin light chain kinase family member 4 isoform X1 [K00907; EC 2.7.11.18]
  MYLK (125697246): myosin light chain kinase, smooth muscle isoform X1 [K00907; EC 2.7.11.18]
  MYLK3 (125699316): myosin light chain kinase 3 isoform X1 [K00907; EC 2.7.11.18]
  MYLK2 (125701390): myosin light chain kinase 2, skeletal/cardiac muscle [K00907; EC 2.7.11.18]
  125684560: myosin light chain kinase, smooth muscle-like isoform X1 [K00907; EC 2.7.11.18]
  CAMK1G (125684156): calcium/calmodulin-dependent protein kinase type 1G [K08794; EC 2.7.11.17]
  CAMK1 (125698596): calcium/calmodulin-dependent protein kinase type 1 isoform X1 [K08794; EC 2.7.11.17]
  CAMK1D (125701300): calcium/calmodulin-dependent protein kinase type 1D isoform X1 [K08794; EC 2.7.11.17]
  CAMK2B (125685190): LOW QUALITY PROTEIN: calcium/calmodulin-dependent protein kinase type II subunit beta [K04515; EC 2.7.11.17]
  CAMK2D (125692621): calcium/calmodulin-dependent protein kinase type II subunit delta isoform X1 [K04515; EC 2.7.11.17]
  125693507: calcium/calmodulin-dependent protein kinase type II subunit gamma isoform X1 [K04515; EC 2.7.11.17]
  CAMK2A (125700173): calcium/calmodulin-dependent protein kinase type II subunit alpha isoform X1 [K04515; EC 2.7.11.17]
  125685071: calcium/calmodulin-dependent protein kinase type IV-like [K05869; EC 2.7.11.17]
  CAMK4 (125686863): calcium/calmodulin-dependent protein kinase type IV isoform X1 [K05869; EC 2.7.11.17]
  PPP3CA (125692478): protein phosphatase 3 catalytic subunit alpha isoform X1 [K04348; EC 3.1.3.16]
  PPP3CC (125687811): serine/threonine-protein phosphatase 2B catalytic subunit gamma isoform isoform X1 [K04348; EC 3.1.3.16]
  PPP3CB (125694065): serine/threonine-protein phosphatase 2B catalytic subunit beta isoform isoform X1 [K04348; EC 3.1.3.16]
  PPP3R1 (125690056): calcineurin subunit B type 1 [K06268]
  TFEB (125684217): LOW QUALITY PROTEIN: transcription factor EB [K15590]
  NFATC1 (125690581): nuclear factor of activated T-cells, cytoplasmic 1 isoform X1 [K04446]
  NFATC2 (125701402): nuclear factor of activated T-cells, cytoplasmic 2 isoform X1 [K17332]
  NFATC3 (125699022): nuclear factor of activated T-cells, cytoplasmic 3 isoform X1 [K17333]
  NOS1 (125701757): nitric oxide synthase, brain [K13240; EC 1.14.13.39]
  NOS2 (125702893): nitric oxide synthase, inducible [K13241; EC 1.14.13.39]
  NOS3 (125696090): LOW QUALITY PROTEIN: nitric oxide synthase, endothelial [K13242; EC 1.14.13.39]
  125695811: dual specificity Calcium/calmodulin-dependent 3',5'-cyclic nucleotide phosphodiesterase 1C-like isoform X1 [K13755; EC 3.1.4.17]
  PDE1A (125696761): dual specificity calcium/calmodulin-dependent 3',5'-cyclic nucleotide phosphodiesterase 1A isoform X1 [K13755; EC 3.1.4.17]
  PTK2B (125689756): protein-tyrosine kinase 2-beta isoform X1 [K05871; EC 2.7.10.2]
  125689525: inositol-trisphosphate 3-kinase B-like [K00911; EC 2.7.1.127]
  ITPKA (125695496): inositol-trisphosphate 3-kinase A [K00911; EC 2.7.1.127]
  PRKCA (125702349): protein kinase C alpha type isoform X1 [K02677; EC 2.7.11.13]
  PRKCB (125700557): protein kinase C beta type isoform X1 [K19662; EC 2.7.11.13]

Compounds on the reference map, across all species
ATP; NADH; Calcium cation; Diacylglycerol; 3',5'-Cyclic AMP; D-myo-Inositol 1,4,5-trisphosphate; Sodium cation; Sphingosine 1-phosphate; 1-Phosphatidyl-1D-myo-inositol 3,5-bisphosphate; Cyclic ADP-ribose; Nicotinic acid adenine dinucleotide phosphate

Related pathways
  MAPK signaling pathway; Phosphatidylinositol signaling system; Apoptosis
